Pathway: RNA degradation - Chitinophaga filiformis
KEGG pathway cfil03018
Organism: Chitinophaga filiformis (Prokaryotes > Bacteria > Bacteroidota > Chitinophaga)
Genes are placed on KEGG's reference pathway by orthology. The organism may not use every step.
Class: Genetic Information Processing > Folding, sorting and degradation

Genes
  eno (MYF79_05840): phosphopyruvate hydratase [K01689; EC 4.2.1.11]
  MYF79_28505: polyribonucleotide nucleotidyltransferase [K00962; EC 2.7.7.8]
  MYF79_25150: DEAD/DEAH box helicase [K11927; EC 5.6.2.7]
  MYF79_00445: DEAD/DEAH box helicase [K11927; EC 5.6.2.7]
  MYF79_12820: DEAD/DEAH box helicase [K11927; EC 5.6.2.7]
  rnr (MYF79_19520): ribonuclease R [K12573; EC 3.1.13.1]
  MYF79_22270: DEAD/DEAH box helicase [K05592; EC 5.6.2.7]
  MYF79_04840: DEAD/DEAH box helicase [K05592; EC 5.6.2.7]
  recQ (MYF79_03865): DNA helicase RecQ [K03654; EC 5.6.2.4]
  MYF79_06350: RecQ family ATP-dependent DNA helicase [K03654; EC 5.6.2.4]
  rho (MYF79_04995): transcription termination factor Rho [K03628]
  rny (MYF79_32085): ribonuclease Y [K18682; EC 3.1.-.-]
  pfkA (MYF79_11455): 6-phosphofructokinase [K00850; EC 2.7.1.11]
  MYF79_19970: Hsp70 family protein [K04043]
  dnaK (MYF79_11280): molecular chaperone DnaK [K04043]
  groL (MYF79_27050): chaperonin GroEL [K04077; EC 5.6.1.7]
  ppk1 (MYF79_19460): polyphosphate kinase 1 [K00937; EC 2.7.4.1]
  ppk1 (MYF79_07025): polyphosphate kinase 1 [K00937; EC 2.7.4.1]
  MYF79_13740: CCA tRNA nucleotidyltransferase [K00970; EC 2.7.7.19]
